A KEGG organism pathway
Organism: Melittangium boletus (Prokaryotes > Bacteria > Myxococcota > Melittangium)
Genes are placed on KEGG's reference pathway by orthology. The organism may not use every step.
Only part of this genome's gene assignments is listed here.

## Reaction sequence 1
1) L-Serine + L-Homocysteine => L-Cystathionine. L-Serine + L-Homocysteine <=> L-Cystathionine + H2O (R01290, EC 4.2.1.22). Catalysed by cystathionine beta-synthase: MEBOL_000648, MEBOL_001204.
2) L-Cystathionine => L-Cysteine. L-Cystathionine + H2O <=> L-Cysteine + Ammonia + 2-Oxobutanoate (R01001, EC 4.4.1.1). Catalysed by cystathionine gamma-lyase: MEBOL_001210.

## Reaction sequence 2 (genes listed for only part of it)
1) L-Methionine => S-Adenosyl-L-methionine. Orthophosphate + Diphosphate + S-Adenosyl-L-methionine <=> ATP + L-Methionine + H2O (R00177, EC 2.5.1.6). Catalysed by S-adenosylmethionine synthetase: MEBOL_002265.
2) S-Adenosyl-L-methionine => S-Adenosyl-L-homocysteine. Reaction R04858.
3) S-Adenosyl-L-homocysteine => L-Homocysteine. S-Adenosyl-L-homocysteine + H2O <=> Adenosine + L-Homocysteine (R00192, EC 3.13.2.1). Catalysed by adenosylhomocysteinase: MEBOL_004613, MEBOL_006920.
4) L-Serine + L-Homocysteine => L-Cystathionine. Reaction R01290 (MEBOL_000648, MEBOL_001204), as in step 1 of reaction sequence 1.

## Reaction sequence 3 (genes listed for only part of it)
1) Tetrahydrofolate <=> 5,10-Methylenetetrahydrofolate. 5,10-Methylenetetrahydrofolate + Glycine + H2O <=> Tetrahydrofolate + L-Serine (R00945, EC 2.1.2.1). Catalysed by glycine hydroxymethyltransferase: MEBOL_005968.
2) 5,10-Methylenetetrahydrofolate <=> 5,10-Methenyltetrahydrofolate. 5,10-Methylenetetrahydrofolate + NADP+ <=> 5,10-Methenyltetrahydrofolate + NADPH (R01220, EC 1.5.1.5). Catalysed by methylenetetrahydrofolate dehydrogenase (NADP+) / methenyltetrahydrofolate cyclohydrolase: MEBOL_000141.
3) 5,10-Methenyltetrahydrofolate <=> 10-Formyltetrahydrofolate. 5,10-Methenyltetrahydrofolate + H2O <=> 10-Formyltetrahydrofolate + H+ (R01655, EC 3.5.4.9). Catalysed by methylenetetrahydrofolate dehydrogenase (NADP+) / methenyltetrahydrofolate cyclohydrolase: MEBOL_000141.
4) 10-Formyltetrahydrofolate <=> Tetrahydrofolate. Reaction R00943.

## Further reactions
* Choline => Betaine aldehyde. Choline + Acceptor <=> Betaine aldehyde + Reduced acceptor (R01025, EC 1.1.99.1). Catalysed by choline dehydrogenase: MEBOL_006360.
* 5-Methyltetrahydrofolate <=> Tetrahydrofolate. 5-Methyltetrahydrofolate + L-Homocysteine <=> Tetrahydrofolate + L-Methionine (R00946, EC 2.1.1.13). Catalysed by 5-methyltetrahydrofolate--homocysteine methyltransferase: MEBOL_000021, MEBOL_000022.
* Tetrahydrofolate <=> 5,10-Methylenetetrahydrofolate. [Protein]-S8-aminomethyldihydrolipoyllysine + Tetrahydrofolate <=> Dihydrolipoylprotein + 5,10-Methylenetetrahydrofolate + Ammonia (R04125, EC 2.1.2.10). Catalysed by glycine cleavage system T protein (aminomethyltransferase): MEBOL_000134.
* 5,10-Methylenetetrahydrofolate <=> Dihydrofolate. dUMP + 5,10-Methylenetetrahydrofolate <=> Dihydrofolate + dTMP (R02101, EC 2.1.1.45). Catalysed by thymidylate synthase: MEBOL_001635.
* Dihydrofolate <=> Tetrahydrofolate. Tetrahydrofolate + NAD+ <=> Dihydrofolate + NADH + H+ (R00936, EC 1.5.1.3). Catalysed by dihydrofolate reductase: MEBOL_001636.
* Dihydrofolate <=> Tetrahydrofolate. Tetrahydrofolate + NADP+ <=> Dihydrofolate + NADPH + H+ (R00939, EC 1.5.1.3). Catalysed by dihydrofolate reductase: MEBOL_001636.
* 5,10-Methylenetetrahydrofolate => 5-Methyltetrahydrofolate. 5-Methyltetrahydrofolate + NAD+ <=> 5,10-Methylenetetrahydrofolate + NADH + H+ (R07168, EC 1.5.1.54). Catalysed by methylenetetrahydrofolate reductase (NADH): MEBOL_000135.
* 5,10-Methenyltetrahydrofolate => Folinic acid. Folinic acid <=> 5,10-Methenyltetrahydrofolate + H2O (R02300, EC 2.1.2.10). Catalysed by glycine cleavage system T protein (aminomethyltransferase): MEBOL_000134.
* Folinic acid => 5,10-Methenyltetrahydrofolate. ATP + Folinic acid + H+ <=> ADP + Orthophosphate + 5,10-Methenyltetrahydrofolate (R02301, EC 6.3.3.2). Catalysed by 5-formyltetrahydrofolate cyclo-ligase: MEBOL_000195.
* 5,10-Methenyltetrahydrofolate => Tetrahydrofolate. 5'-Phosphoribosylglycinamide + 5,10-Methenyltetrahydrofolate + H2O <=> 5'-Phosphoribosyl-N-formylglycinamide + Tetrahydrofolate (R04326, EC 2.1.2.2). Catalysed by phosphoribosylglycinamide formyltransferase 1: MEBOL_000439.
* 10-Formyltetrahydrofolate => Tetrahydrofolate. 10-Formyltetrahydrofolate + H2O <=> Formate + Tetrahydrofolate (R00944, EC 3.5.1.10). Catalysed by formyltetrahydrofolate deformylase: MEBOL_004884.
* 10-Formyltetrahydrofolate <=> Tetrahydrofolate. 10-Formyltetrahydrofolate + 5'-Phosphoribosylglycinamide <=> Tetrahydrofolate + 5'-Phosphoribosyl-N-formylglycinamide (R04325, EC 2.1.2.2). Catalysed by phosphoribosylglycinamide formyltransferase 1: MEBOL_000439.
* 10-Formyltetrahydrofolate <=> Tetrahydrofolate. 10-Formyltetrahydrofolate + 1-(5'-Phosphoribosyl)-5-amino-4-imidazolecarboxamide <=> Tetrahydrofolate + 1-(5'-Phosphoribosyl)-5-formamido-4-imidazolecarboxamide (R04560, EC 2.1.2.3). Catalysed by phosphoribosylaminoimidazolecarboxamide formyltransferase / IMP cyclohydrolase: MEBOL_000296.
* Folate => Tetrahydrofolate. Tetrahydrofolate + 2 NAD+ <=> Folate + 2 NADH + 2 H+ (R00937, EC 1.5.1.3). Catalysed by dihydrofolate reductase: MEBOL_001636.
* Folate => Tetrahydrofolate. Tetrahydrofolate + 2 NADP+ <=> Folate + 2 NADPH + 2 H+ (R00940, EC 1.5.1.3). Catalysed by dihydrofolate reductase: MEBOL_001636.
* Folate <=> Dihydrofolate. Dihydrofolate + NAD+ <=> Folate + NADH + H+ (R02235, EC 1.5.1.3). Catalysed by dihydrofolate reductase: MEBOL_001636.
* Folate <=> Dihydrofolate. Dihydrofolate + NADP+ <=> Folate + NADPH + H+ (R02236, EC 1.5.1.3). Catalysed by dihydrofolate reductase: MEBOL_001636.

## Other genes on the map
* MEBOL_000132: glycine dehydrogenase (aminomethyl-transferring) [K00281; EC 1.4.4.2]
* MEBOL_006201: dihydrolipoamide dehydrogenase [K00382; EC 1.8.1.4]
* MEBOL_000133: glycine cleavage system protein H [K02437]

This pathway is One carbon pool by folate - Melittangium boletus.
KEGG pathway mbd00670
Class: Metabolism > Metabolism of cofactors and vitamins

## Modules complete in this genome
* Cysteine biosynthesis, homocysteine + serine => cysteine (M00338)
* Glycine cleavage system (M00621)
